Menaquinone biosynthesis in Nocardioides luti

Class: Quinol/quinone metabolism. Proteins placed by automatic annotation (unreviewed entries).

Sub-pathway: menaquinol from 1,4-dihydroxy-2-naphthoate
Step 1 of 2: 1,4-dihydroxy-2-naphthoate polyprenyltransferase (EC 2.5.1.74). Genes: menA (H5V45_08600, A0A7X0RFJ1)
  an all-trans-polyprenyl diphosphate + 1,4-dihydroxy-2-naphthoate + H(+) = a 2-demethylmenaquinol + CO2 + diphosphate [RHEA:26478]
Step 2 of 2: demethylmenaquinone methyltransferase (EC 2.1.1.163). Genes: menG (H5V45_08510, A0A7X0VAI0)
  a 2-demethylmenaquinol + S-adenosyl-L-methionine = a menaquinol + S-adenosyl-L-homocysteine + H(+) [RHEA:42640]

Not placed at a step:
Member: o-succinylbenzoate synthase (EC 4.2.1.113). Genes: menC (H5V45_08585, A0A7X0VAI2)
  (1R,6R)-6-hydroxy-2-succinyl-cyclohexa-2,4-diene-1-carboxylate = 2-succinylbenzoate + H2O [RHEA:10196]
Member: 2-succinyl-5-enolpyruvyl-6-hydroxy-3-cyclohexene-1-carboxylic-acid synthase (EC 2.2.1.9). Genes: menD (H5V45_08580, A0A7X0VA49)
  isochorismate + 2-oxoglutarate + H(+) = 5-enolpyruvoyl-6-hydroxy-2-succinyl-cyclohex-3-ene-1-carboxylate + CO2 [RHEA:25593]
Member: 1,4-dihydroxy-2-naphthoyl-CoA synthase (EC 4.1.3.36). Genes: menB (H5V45_10480, A0A7X0VAM3)
  2-succinylbenzoyl-CoA + H(+) = 1,4-dihydroxy-2-naphthoyl-CoA + H2O [RHEA:26562]
